AGORA2 Lachnospiraceae nov ERR1022308: Methionine and cysteine metabolism
Organism: Lachnospiraceae nov ERR1022308
16 reactions and 18 genes.
Reactions are grouped by the subsystem they have in other AGORA2 strains.

1. Adenosylhomocysteinase (AHC), EC 3.3.1.1
   S-Adenosyl-L-homocysteine + H2O <=> Adenosine + L-homocysteine  (cytoplasm)
   Genes: ERR1022308.contigs.RAST.CDS.1891
   MetaNetX MNXR578

2. O-Acetyl-L-homoserine acetate-lyase (AHSERL3), EC 2.5.1.49
   O-Acetyl-L-homoserine + Reduced thioredoxin + thiosulfate(2-) <=> Acetate + H+ + L-homocysteine + Sulfite + Oxidized thioredoxin  (cytoplasm)
   Genes: ERR1022308.contigs.RAST.CDS.635 or ERR1022308.contigs.RAST.CDS.4516 or ERR1022308.contigs.RAST.CDS.1256
   MetaNetX MNXR93985

3. cysteine synthase (Thiosulfate) (CYSS3r), EC 2.5.1.47
   O-Acetyl-L-serine + Reduced thioredoxin + thiosulfate(2-) <=> Acetate + L-cysteine + H+ + Sulfite + Oxidized thioredoxin  (cytoplasm)
   Genes: ERR1022308.contigs.RAST.CDS.6291
   MetaNetX MNXR82091

4. Cysteine Desulfhydrase (CYSDS), EC 4.4.1.1
   L-cysteine + H2O => Hydrogen sulfide + Ammonium + Pyruvate  (cytoplasm)
   Genes: ERR1022308.contigs.RAST.CDS.5506 or ERR1022308.contigs.RAST.CDS.5712 or ERR1022308.contigs.RAST.CDS.5613
   MetaNetX MNXR82085

5. O-acetylhomoserine (thiol)-lyase (AHSERL2), EC 2.5.1.49
   O-Acetyl-L-homoserine + Hydrogen sulfide => Acetate + H+ + L-homocysteine  (cytoplasm)
   Genes: ERR1022308.contigs.RAST.CDS.1256 or ERR1022308.contigs.RAST.CDS.4516 or ERR1022308.contigs.RAST.CDS.635
   MetaNetX MNXR30666

6. 5-MethyltetrahydrofolateL-homocysteine S-methyltransferase (METSr), EC 2.1.1.13
   5-Methyltetrahydrofolate + L-homocysteine <=> H+ + L-methionine + 5,6,7,8-Tetrahydrofolate  (cytoplasm)
   Genes: ERR1022308.contigs.RAST.CDS.1800 or ERR1022308.contigs.RAST.CDS.1801
   MetaNetX MNXR3495

7. Methionine Adenosyltransferase (METAT), EC 2.5.1.6
   ATP + H2O + L-methionine => S-Adenosyl-L-methionine + phosphate + Diphosphate  (cytoplasm)
   Genes: ERR1022308.contigs.RAST.CDS.5005
   Rhea 21083; KEGG R00177; MetaNetX MNXR101407

8. L-methionine-S-oxide reductase, reversible (METSOXR1r), EC 1.8.4.13, 1.8.4.14
   L-Methionine Sulfoxide + Reduced thioredoxin <=> H2O + L-methionine + Oxidized thioredoxin  (cytoplasm)
   Genes: ERR1022308.contigs.RAST.CDS.3542
   MetaNetX MNXR83306

9. cysteine synthase (CYSS), EC 2.5.1.47
   O-Acetyl-L-serine + Hydrogen sulfide => Acetate + L-cysteine + H+  (cytoplasm)
   Genes: ERR1022308.contigs.RAST.CDS.6291
   MetaNetX MNXR30965

10. O-succinylhomoserine lyase (H2S), irreversible (SHSL2), EC 4.2.99.9
   Hydrogen sulfide + O-Succinyl-L-homoserine => H+ + L-homocysteine + Succinate  (cytoplasm)
   Genes: ERR1022308.contigs.RAST.CDS.635 or ERR1022308.contigs.RAST.CDS.1256 or ERR1022308.contigs.RAST.CDS.4516
   MetaNetX MNXR32404

11. S-adenosylhomocysteine nucleosidase reversible (AHCYSNS_r), EC 3.2.2.9
   S-Adenosyl-L-homocysteine + H2O <=> Adenine + S-Ribosyl-L-homocysteine  (cytoplasm)
   Genes: ERR1022308.contigs.RAST.CDS.1010 and ERR1022308.contigs.RAST.CDS.1010
   MetaNetX MNXR579

12. S-ribosylhomocysteine cleavage enzyme (RHCCE), EC 4.4.1.21
   S-Ribosyl-L-homocysteine => 4,5-dihydroxy-2,3-pentanedione + L-homocysteine  (cytoplasm)
   Genes: ERR1022308.contigs.RAST.CDS.4577
   MetaNetX MNXR4623

13. cystathionine b-lyase (CYSTL), EC 4.4.1.8
   L-cystathionine + H2O => L-homocysteine + Ammonium + Pyruvate  (cytoplasm)
   Genes: ERR1022308.contigs.RAST.CDS.5613 or ERR1022308.contigs.RAST.CDS.5712 or ERR1022308.contigs.RAST.CDS.5506
   MetaNetX MNXR93712

14. homoserine O-succinyltransferase (HSST), EC 2.3.1.46
   L-homoserine + Succinyl-CoA => CoA + O-Succinyl-L-homoserine  (cytoplasm)
   Genes: ERR1022308.contigs.RAST.CDS.508
   MetaNetX MNXR3051

15. Serine acetyltransferase (EC 2.3.1.30) (SERATi)
   Acetyl-CoA + L-serine => O-Acetyl-L-serine + CoA  (cytoplasm)
   Genes: ERR1022308.contigs.RAST.CDS.3696
   MetaNetX MNXR4808

16. L-Serine Ammonia-Lyase Ec:4.3.1.17 (r0060)
   L-serine => Ammonium + Pyruvate  (cytoplasm)
   Genes: ERR1022308.contigs.RAST.CDS.5285 and ERR1022308.contigs.RAST.CDS.5286
   MetaNetX MNXR84190